Organism: Brumicola pallidula DSM 14239 = ACAM 615. Proteins placed by automatic annotation (unreviewed entries).

Sub-pathway: protein N(6)-(lipoyl)lysine from octanoyl-[acyl-carrier-protein]
Step 1 of 2: lipoyl(octanoyl) transferase (EC 2.3.1.181). Genes: lipB (GPAL_1415, K6ZD98)
  octanoyl-[ACP] + L-lysyl-[protein] = N(6)-octanoyl-L-lysyl-[protein] + holo-[ACP] + H(+) [RHEA:17665]
Step 2 of 2: lipoyl synthase (EC 2.8.1.8). Genes: lipA (GPAL_0102, K6ZDD9), lipA (GPAL_1416, K6ZHD0)
  [[Fe-S] cluster scaffold protein carrying a second [4Fe-4S](2+) cluster] + N(6)-octanoyl-L-lysyl-[protein] + 2 oxidized [2Fe-2S]-[ferredoxin] + 2 S-adenosyl-L-methionine + 4 H(+) = [[Fe-S] cluster scaffold protein] + N(6)-[(R)-dihydrolipoyl]-L-lysyl-[protein] + 4 Fe(3+) + 2 hydrogen sulfide + 2 5'-deoxyadenosine + 2 L-methionine + 2 reduced [2Fe-2S]-[ferredoxin] [RHEA:16585]

Pathway: protein lipoylation via endogenous pathway (protein modification) in Brumicola pallidula DSM 14239 = ACAM 615.
